Molybdopterin biosynthesis in Pistricoccus aurantiacus CBA4606

Genome GCF_007954585.1 (Gammaproteobacteria); 12 of 12 orthologous groups present.

- ModA, ABC-type molybdate transport system, periplasmic component (COG0725): FGL86_RS07705 (WP_147184023.1, 262 aa)
- ModB, ABC-type molybdate transport system, permease component (COG4149): FGL86_RS07710 (WP_147184024.1, 230 aa)
- ModC, ABC-type molybdate transport system, ATPase component (COG4148): FGL86_RS01385 (WP_147182926.1, 373 aa)
- MoaA, GTP 3',8-cyclase MoaA (COG2896; EC 4.1.99.22): FGL86_RS12575 (WP_147184873.1, 331 aa)
  GTP + AH2 + S-adenosyl-L-methionine = (8S)-3',8-cyclo-7,8-dihydroguanosine 5'-triphosphate + 5'-deoxyadenosine + L-methionine + A + H(+)
- MoaC, Molybdenum cofactor biosynthesis enzyme MoaC (COG0315; EC 4.6.1.17): FGL86_RS12565 (WP_147184871.1, 264 aa)
  (8S)-3',8-cyclo-7,8-dihydroguanosine 5'-triphosphate = cyclic pyranopterin phosphate + diphosphate
- MoaE, Molybdopterin synthase catalytic subunit MoaE (COG0314; EC 2.8.1.12): FGL86_RS12570 (WP_147184872.1, 150 aa)
  2 [molybdopterin-synthase sulfur-carrier protein]-C-terminal-Gly-aminoethanethioate + cyclic pyranopterin phosphate + H2O = molybdopterin + 2 [molybdopterin-synthase sulfur-carrier protein]-C-terminal Gly-Gly + 2 H(+)
- MoaD, Molybdopterin synthase sulfur carrier subunit MoaD (COG1977; EC 2.8.1.12): FGL86_RS12565 (WP_147184871.1, 264 aa)
  2 [molybdopterin-synthase sulfur-carrier protein]-C-terminal-Gly-aminoethanethioate + cyclic pyranopterin phosphate + H2O = molybdopterin + 2 [molybdopterin-synthase sulfur-carrier protein]-C-terminal Gly-Gly + 2 H(+)
- MobA, Molybdopterin-guanine dinucleotide biosynthesis protein A (COG0746; EC 2.7.7.77): FGL86_RS12550 (WP_147184869.1, 200 aa)
  Mo-molybdopterin + GTP + H(+) = Mo-molybdopterin guanine dinucleotide + diphosphate
- MobB, Molybdopterin-guanine dinucleotide biosynthesis adapter protein (COG1763): FGL86_RS12555 (WP_246131619.1, 194 aa)
- ThiF, Molybdopterin biosynthesis adenylyltransferase (COG0476; EC 2.7.7.80): FGL86_RS14920 (WP_147186228.1, 251 aa)
  [molybdopterin-synthase sulfur-carrier protein]-C-terminal Gly-Gly + ATP + H(+) = [molybdopterin-synthase sulfur-carrier protein]-C-terminal Gly-Gly-AMP + diphosphate
- MoeA, Molybdopterin Mo-transferase (COG0303; EC 2.10.1.1): FGL86_RS12560 (WP_147184870.1, 424 aa), FGL86_RS13630 (WP_147185081.1, 403 aa)
  adenylyl-molybdopterin + molybdate = Mo-molybdopterin + AMP + H(+)
- MoaB, Molybdopterin adenylyltransferase MoaB/MogA (COG0521; EC 2.7.7.75): FGL86_RS13625 (WP_147185080.1, 177 aa)
  molybdopterin + ATP + H(+) = adenylyl-molybdopterin + diphosphate
